NAD(+) biosynthesis in Legionella parisiensis

Class: Cofactor biosynthesis. Proteins placed by automatic annotation (unreviewed entries).

Sub-pathway: iminoaspartate from L-aspartate (oxidase route)
Step 1 of 1: L-aspartate oxidase (EC 1.4.3.16). Genes: nadB (lpari_02023, A0A1E5JR41)
  L-aspartate + O2 = iminosuccinate + H2O2 [RHEA:25876]

Sub-pathway: nicotinate D-ribonucleotide from nicotinate
Step 1 of 1: nicotinate phosphoribosyltransferase (EC 6.3.4.21). Genes: pncB2 (lpari_01567, A0A1E5JS89)
  5-phospho-alpha-D-ribose 1-diphosphate + nicotinate + ATP + H2O = nicotinate beta-D-ribonucleotide + ADP + phosphate + diphosphate [RHEA:36163]

Sub-pathway: nicotinate D-ribonucleotide from quinolinate
Step 1 of 1: nicotinate-nucleotide diphosphorylase (carboxylating) (EC 2.4.2.19). Genes: nadC (lpari_02028, A0A1E5JR91)
  nicotinate beta-D-ribonucleotide + CO2 + diphosphate = quinolinate + 5-phospho-alpha-D-ribose 1-diphosphate + 2 H(+) [RHEA:12733]

Sub-pathway: deamido-NAD(+) from nicotinate D-ribonucleotide
Step 1 of 1: nicotinate-nucleotide adenylyltransferase (EC 2.7.7.18). Genes: nadD (lpari_02078, A0A1E5JQQ8)
  nicotinate beta-D-ribonucleotide + ATP + H(+) = deamido-NAD(+) + diphosphate [RHEA:22860]

Not placed at a step:
Other members. Genes: nadE (lpari_02788, A0A1E5JPJ0), nadA (lpari_02022, A0A1E5JR17)
